Pathway: RNA degradation - Gymnodinialimonas ceratoperidinii
KEGG pathway gce03018
Organism: Gymnodinialimonas ceratoperidinii (Prokaryotes > Bacteria > Alphaproteobacteria > Gymnodinialimonas)
Projected from a reference pathway through KEGG orthologs, so not all of it need apply to this organism.
Class: Genetic Information Processing > Folding, sorting and degradation

## Genes
  KYE46_00850: RNA pyrophosphohydrolase [K08311; EC 3.6.1.-]
  KYE46_11475: ribonuclease E/G [K08300; EC 3.1.26.12]
  eno (KYE46_12645): phosphopyruvate hydratase [K01689; EC 4.2.1.11]
  pnp (KYE46_02765): polyribonucleotide nucleotidyltransferase [K00962; EC 2.7.7.8]
  KYE46_01510: DEAD/DEAH box helicase [K11927; EC 5.6.2.7]
  rnr (KYE46_02430): ribonuclease R [K12573; EC 3.1.13.1]
  KYE46_13495: DEAD/DEAH box helicase [K05592; EC 5.6.2.7]
  recQ (KYE46_00535): DNA helicase RecQ [K03654; EC 5.6.2.4]
  rho (KYE46_01690): transcription termination factor Rho [K03628]
  KYE46_14730: ribonuclease J [K12574; EC 3.1.-.-]
  dnaK (KYE46_01760): molecular chaperone DnaK [K04043]
  groL (KYE46_05895): chaperonin GroEL [K04077; EC 5.6.1.7]
  hfq (KYE46_10260): RNA chaperone Hfq [K03666]
  KYE46_15215: RNA degradosome polyphosphate kinase [K00937; EC 2.7.4.1]
  ppk2 (KYE46_10620): polyphosphate kinase 2 [K22468; EC 2.7.4.34]
  KYE46_01410: CCA tRNA nucleotidyltransferase [K00970; EC 2.7.7.19]
